One subsystem of Gut microbiome atlas model msp_0819, a genome-scale metabolic model of Candidatus Gastranaerophilales bacterium HUM 2 / Candidatus Melainabacteria bacterium MEL.A1 (metagenomic species pangenome msp_0819): 11 reactions.
The model file names no subsystems; reactions are grouped by the subsystem or pathway that their identifiers have in BiGG, VMH, KEGG or MetaCyc, so a group may be only a fragment of its pathway.

1. 2-Oxoglutaramate amidohydrolase, EC 3.5.1.3
   H2O + 2-Oxoglutaramate => NH3 + 2-Oxoglutarate  (cytosol)

2. L-Glutamate:NADP+ oxidoreductase (transaminating), EC 1.4.1.13
   NADPH + 2-Oxoglutarate + L-Glutamine + H+ => NADP + 2 L-Glutamate  (cytosol)

3. L-Glutamate:ammonia ligase (ADP-forming), EC 6.3.1.2
   ATP + NH3 + L-Glutamate => ADP + Phosphate + L-Glutamine + H+  (cytosol)

4. L-Glutamine amidohydrolase, EC 3.5.1.2, 3.5.1.38, 6.3.5.5
   H2O + L-Glutamine => NH3 + L-Glutamate  (cytosol)

5. 4-Aminobutanoate:2-oxoglutarate aminotransferase, EC 2.6.1.19
   2-Oxoglutarate + GABA <=> L-Glutamate + 4-Oxobutanoate  (cytosol)

6. L-Glutamine:D-fructose-6-phosphate aminotransferase (hexose, EC 2.6.1.16
   L-Glutamine + D-fructose-6-phosphate => L-Glutamate + D-Glucosamine phosphate  (cytosol)

7. L-Glutamate:NAD+ oxidoreductase (deaminating), EC 1.4.1.2, 1.4.1.3, 1.4.1.4
   NADH + NH3 + 2-Oxoglutarate + H+ => H2O + NAD + L-Glutamate  (cytosol)

8. L-Glutamate:NADP+ oxidoreductase (deaminating), EC 1.4.1.3, 1.4.1.4
   NADPH + NH3 + 2-Oxoglutarate + H+ => H2O + NADP + L-Glutamate  (cytosol)

9. 2-Oxosuccinamate amidohydrolase, EC 3.5.1.3
   H2O + 2-Oxosuccinamate => NH3 + Oxaloacetate  (cytosol)

10. L-Asparagine amidohydrolase, EC 3.5.1.1, 3.5.1.38
   H2O + L-Asparagine => NH3 + L-Aspartate  (cytosol)

11. L-Aspartic acid:oxygen oxidoreductase (deaminating), EC 1.4.3.2, 1.4.3.16
   H2O + O2 + L-Aspartate => NH3 + H2O2 + Oxaloacetate  (cytosol)

Subsystem: Alanine, aspartate and glutamate metabolism